KATNAL1: predicted functional interactions
Reactome functional interaction network. Organism: Homo sapiens.

- KATNAL1 has a predicted functional interaction (classifier score) with DIAPH3 (0.91), KATNA1 (0.95), KATNB1 (0.97), KATNBL1 (0.88), PCM1 (0.90), TUBA1B (0.89), TUBA3C (0.89), TUBA4A (0.89), TUBB1 (0.89), TUBB4B (0.89), TUBB6 (0.90).